Photosynthesis > photophosphorylation > chlororespiration > NADH dehydrogenase-like (NDH) complex > assembly and maintenance > Cpn60 chaperonin heterodimer > subunit alpha
Musa acuminata, MapMan bin assignment (PLAZA 5.0)

Identifier: 1.1.8.1.6.2.1
Parent bin: Photosynthesis > photophosphorylation > chlororespiration > NADH dehydrogenase-like (NDH) complex > assembly and maintenance > Cpn60 chaperonin heterodimer

Genes assigned to this bin (3):
- Ma07_g16840
- Ma10_g20900
- Ma11_g20430
